# Inositol phosphate metabolism - Asticcacaulis excentricus
KEGG pathway aex00562
Organism: Asticcacaulis excentricus (Prokaryotes > Bacteria > Alphaproteobacteria > Asticcacaulis)
Projected from a reference pathway through KEGG orthologs, so not all of it need apply to this organism.
Class: Metabolism > Carbohydrate metabolism

[Reactions]
* 1D-myo-Inositol 3-phosphate => myo-Inositol. 1D-myo-Inositol 3-phosphate + H2O <=> myo-Inositol + Orthophosphate (R01187, EC 3.1.3.25). Catalysed by myo-inositol-1(or 4)-monophosphatase: Astex_1716, Astex_3520.
* 1-Phosphatidyl-D-myo-inositol => Inositol 1-phosphate. 1-Phosphatidyl-D-myo-inositol + H2O <=> Inositol 1-phosphate + 1,2-Diacyl-sn-glycerol (R03332, EC 3.1.4.3). Catalysed by phospholipase C: Astex_0540, Astex_0822.
* Inositol 1-phosphate => myo-Inositol. Inositol 1-phosphate + H2O <=> myo-Inositol + Orthophosphate (R01185, EC 3.1.3.25). Catalysed by myo-inositol-1(or 4)-monophosphatase: Astex_1716, Astex_3520.
* myo-Inositol <=> 2,4,6/3,5-Pentahydroxycyclohexanone. myo-Inositol + NAD+ <=> 2,4,6/3,5-Pentahydroxycyclohexanone + NADH + H+ (R01183, EC 1.1.1.18). Catalysed by myo-inositol 2-dehydrogenase / D-chiro-inositol 1-dehydrogenase: Astex_3578.
* 2,4,6/3,5-Pentahydroxycyclohexanone <=> 3D-3,5/4-Trihydroxycyclohexane-1,2-dione. 2,4,6/3,5-Pentahydroxycyclohexanone <=> 3D-3,5/4-Trihydroxycyclohexane-1,2-dione + H2O (R02782, EC 4.2.1.44). Catalysed by inosose dehydratase: Astex_3574.
* 3D-3,5/4-Trihydroxycyclohexane-1,2-dione => 5-Deoxy-D-glucuronate. 3D-3,5/4-Trihydroxycyclohexane-1,2-dione + H2O <=> 5-Deoxy-D-glucuronate (R08603, EC 3.7.1.22). Catalysed by 3D-(3,5/4)-trihydroxycyclohexane-1,2-dione acylhydrolase (decyclizing): Astex_3575.
* 5-Deoxy-D-glucuronate <=> 2-Deoxy-5-keto-D-gluconic acid (R08503, EC 5.3.1.30). Catalysed by 5-deoxy-glucuronate isomerase: Astex_3573.
* 2-Deoxy-5-keto-D-gluconic acid => 2-Deoxy-5-keto-D-gluconic acid 6-phosphate. 2-Deoxy-5-keto-D-gluconic acid + ATP <=> 2-Deoxy-5-keto-D-gluconic acid 6-phosphate + ADP (R05661, EC 2.7.1.92). Catalysed by 5-dehydro-2-deoxygluconokinase: Astex_3576.
* 3-Oxopropanoate => Acetyl-CoA. 3-Oxopropanoate + CoA + NAD+ <=> Acetyl-CoA + CO2 + NADH + H+ (R00705, EC 1.2.1.18, 1.2.1.27). Catalysed by malonate-semialdehyde dehydrogenase (acetylating) / methylmalonate-semialdehyde dehydrogenase: Astex_1303, Astex_3583.
* 3-Oxopropanoate => Acetyl-CoA. 3-Oxopropanoate + CoA + NADP+ <=> Acetyl-CoA + CO2 + NADPH + H+ (R00706, EC 1.2.1.18). Catalysed by malonate-semialdehyde dehydrogenase (acetylating) / methylmalonate-semialdehyde dehydrogenase: Astex_1303, Astex_3583.
* Glycerone phosphate => D-Glyceraldehyde 3-phosphate. D-Glyceraldehyde 3-phosphate <=> Glycerone phosphate (R01015, EC 5.3.1.1). Catalysed by triosephosphate isomerase (TIM): Astex_2897.
* myo-Inositol 4-phosphate => myo-Inositol. myo-Inositol 4-phosphate + H2O <=> myo-Inositol + Orthophosphate (R01186, EC 3.1.3.25). Catalysed by myo-inositol-1(or 4)-monophosphatase: Astex_1716, Astex_3520.
* Phytic acid => D-myo-Inositol 1,2,4,5,6-pentakisphosphate. Phytic acid + H2O <=> D-myo-Inositol 1,2,4,5,6-pentakisphosphate + Orthophosphate (R03371, EC 3.1.3.8). Catalysed by 3-phytase: Astex_1160.
* 1D-chiro-Inositol <=> 1-Keto-D-chiro-inositol. 1D-chiro-Inositol + NAD+ <=> 1-Keto-D-chiro-inositol + NADH + H+ (R09951, EC 1.1.1.369). Catalysed by myo-inositol 2-dehydrogenase / D-chiro-inositol 1-dehydrogenase: Astex_3578.
